A KEGG organism pathway
Organism: Qipengyuania flava (Prokaryotes > Bacteria > Alphaproteobacteria > Qipengyuania)
Projected from a reference pathway through KEGG orthologs, so not all of it need apply to this organism.

## Reactions
- L-Aspartate => 4-Phospho-L-aspartate. ATP + L-Aspartate <=> ADP + 4-Phospho-L-aspartate (R00480, EC 2.7.2.4). Catalysed by aspartate kinase: CHH26_02470.
- Sulfate => Adenylyl sulfate. ATP + Sulfate <=> Diphosphate + Adenylyl sulfate (R00529, EC 2.7.7.4). Catalysed by bifunctional enzyme CysN/CysC: CHH26_04085; sulfate adenylyltransferase subunit 2: CHH26_04090.
- Pyruvate + L-Aspartate 4-semialdehyde => (2S,4S)-4-Hydroxy-2,3,4,5-tetrahydrodipicolinate. L-Aspartate 4-semialdehyde + Pyruvate <=> (2S,4S)-4-Hydroxy-2,3,4,5-tetrahydrodipicolinate + H2O (R10147, EC 4.3.3.7). Catalysed by 4-hydroxy-tetrahydrodipicolinate synthase: CHH26_06650.

## Other genes on the map
- CHH26_07110: aspartate-semialdehyde dehydrogenase [K00133; EC 1.2.1.11]

The pathway described above: Monobactam biosynthesis - Qipengyuania flava
KEGG pathway efv00261
Class: Metabolism > Biosynthesis of other secondary metabolites

Monobactams are beta-lactam antibiotics containing a monocyclic beta-lactam nucleus, which is structurally different from penicillin and cephalosporin core structures with another fused ring. This diagram shows biosynthesis of nocardicin A, a naturally occurring monobactam, via the pentapeptide formed by condensation of L-4-hydroxyphenylglycine (L-pHPG), L-arginine and L-serine. Other naturally occurring monobactams are also shown but the biosynthetic pathway is not yet fully characterized. Sulfazecin and other 3-aminomonobactamic acid derivatives are derived from serine or threonine, and tabtoxinine-beta-lactam is a phytotoxin. Aztreonam, a synthetic monobactam originally isolated as SQ 26,180 from Chromobacterium violaceum, is the first clinically used monobactam.
